Glycerophospholipid metabolism in Paraburkholderia fungorum
Subsystem of Paraburkholderia_fungorum_MAG_03_testmultiplegenomes (TheMEMOLab/SalmonMicrobialGenomeAtlas_SMGA), a genome-scale metabolic model of Paraburkholderia fungorum. It holds 135 reactions and 24 genes.

reaction | equation | compartment | EC | gene rule | PMID
1-tetradecanoyl-sn-glycerol 3-phosphate O-acyltransferase (n-C14:0) | 1-tetradecanoyl-sn-glycerol 3-phosphate + Myristoyl-ACP (n-C14:0ACP) -> acyl carrier protein + 1,2-ditetradecanoyl-sn-glycerol 3-phosphate | cytosol | 2.3.1.51 | Paraburkholderia_fungorum_MAG_03__testmultiplegenomes.RAST.CDS.5679 | -
hexadecanoyl-ACP[acyl-carrier-protein] transferase | CoA + Palmitoyl-ACP (n-C16:0ACP) <-> acyl carrier protein + Palmitoyl-CoA (n-C16:0CoA) | cytosol | - | Paraburkholderia_fungorum_MAG_03__testmultiplegenomes.RAST.CDS.5491 or Paraburkholderia_fungorum_MAG_03__testmultiplegenomes.RAST.CDS.3136 | -
stearyl-ACP[acyl-carrier-protein] transferase | CoA + Octadecanoyl-ACP (n-C18:0ACP) <-> acyl carrier protein + Stearoyl-CoA (n-C18:0CoA) | cytosol | - | Paraburkholderia_fungorum_MAG_03__testmultiplegenomes.RAST.CDS.5491 or Paraburkholderia_fungorum_MAG_03__testmultiplegenomes.RAST.CDS.3136 | -
tetradecanoyl-ACP[acyl-carrier-protein] transferase | CoA + Myristoyl-ACP (n-C14:0ACP) <-> acyl carrier protein + Tetradecanoyl-CoA (n-C14:0CoA) | cytosol | - | Paraburkholderia_fungorum_MAG_03__testmultiplegenomes.RAST.CDS.3136 or Paraburkholderia_fungorum_MAG_03__testmultiplegenomes.RAST.CDS.5491 | -
1-octadec-7-enoyl-sn-glycerol 3-phosphate O-acyltransferase (n-C18:1) | 1-octadec-11-enoyl-sn-glycerol 3-phosphate + cis-octadec-11-enoyl-[acyl-carrier protein] (n-C18:1) -> acyl carrier protein + 1,2-dioctadec-11-enoyl-sn-glycerol 3-phosphate | cytosol | 2.3.1.51 | Paraburkholderia_fungorum_MAG_03__testmultiplegenomes.RAST.CDS.5679 | -
CDP-Diacylglycerol pyrophostatase (n-C12:0) | CDP-1,2-didodecanoylglycerol + H2O -> CMP + 2 H+ + 1,2-didodecanoyl-sn-glycerol 3-phosphate | cytosol | 3.6.1.26 | Paraburkholderia_fungorum_MAG_03__testmultiplegenomes.RAST.CDS.2526 | -
CDP-Diacylglycerol pyrophostatase (n-C14:0) | CDP-1,2-ditetradecanoylglycerol + H2O -> CMP + 2 H+ + 1,2-ditetradecanoyl-sn-glycerol 3-phosphate | cytosol | 3.6.1.26 | Paraburkholderia_fungorum_MAG_03__testmultiplegenomes.RAST.CDS.2526 | -
CDP-Diacylglycerol pyrophostatase (n-C14:1) | CDP-1,2-ditetradec-7-enoylglycerol + H2O -> CMP + 2 H+ + 1,2-ditetradec-7-enoyl-sn-glycerol 3-phosphate | cytosol | 3.6.1.26 | Paraburkholderia_fungorum_MAG_03__testmultiplegenomes.RAST.CDS.2526 | -
CDP-Diacylglycerol pyrophostatase (n-C16:0) | CDP-1,2-dihexadecanoylglycerol + H2O -> CMP + 2 H+ + 1,2-dihexadecanoyl-sn-glycerol 3-phosphate | cytosol | 3.6.1.26 | Paraburkholderia_fungorum_MAG_03__testmultiplegenomes.RAST.CDS.2526 | -
CDP-Diacylglycerol pyrophostatase (n-C16:1) | CDP-1,2-dihexadec-9-enoylglycerol + H2O -> CMP + 2 H+ + 1,2-dihexadec-9-enoyl-sn-glycerol 3-phosphate | cytosol | 3.6.1.26 | Paraburkholderia_fungorum_MAG_03__testmultiplegenomes.RAST.CDS.2526 | -
CDP-Diacylglycerol pyrophostatase (n-C18:1) | CDP-1,2-dioctadec-11-enoylglycerol + H2O -> CMP + 2 H+ + 1,2-dioctadec-11-enoyl-sn-glycerol 3-phosphate | cytosol | 3.6.1.26 | Paraburkholderia_fungorum_MAG_03__testmultiplegenomes.RAST.CDS.2526 | -
diacylglycerol kinase (n-C12:0) | 1,2-Diacyl-sn-glycerol (didodecanoyl, n-C12:0) + ATP -> ADP + H+ + 1,2-didodecanoyl-sn-glycerol 3-phosphate | cytosol | - | Paraburkholderia_fungorum_MAG_03__testmultiplegenomes.RAST.CDS.2073 | -
diacylglycerol kinase (n-C14:0) | 1,2-Diacyl-sn-glycerol (ditetradecanoyl, n-C14:0) + ATP -> ADP + H+ + 1,2-ditetradecanoyl-sn-glycerol 3-phosphate | cytosol | - | Paraburkholderia_fungorum_MAG_03__testmultiplegenomes.RAST.CDS.2073 | -
diacylglycerol kinase (n-C14:1) | 1,2-Diacyl-sn-glycerol (ditetradec-7-enoyl, n-C14:1) + ATP -> ADP + H+ + 1,2-ditetradec-7-enoyl-sn-glycerol 3-phosphate | cytosol | - | Paraburkholderia_fungorum_MAG_03__testmultiplegenomes.RAST.CDS.2073 | -
diacylglycerol kinase (n-C16:0) | 1,2-Diacyl-sn-glycerol (dihexadecanoyl, n-C16:0) + ATP -> ADP + H+ + 1,2-dihexadecanoyl-sn-glycerol 3-phosphate | cytosol | 2.7.1.107 | Paraburkholderia_fungorum_MAG_03__testmultiplegenomes.RAST.CDS.2073 | -
diacylglycerol kinase (n-C16:1) | 1,2-Diacyl-sn-glycerol (dihexadec-9-enoyl, n-C16:1) + ATP -> ADP + H+ + 1,2-dihexadec-9-enoyl-sn-glycerol 3-phosphate | cytosol | - | Paraburkholderia_fungorum_MAG_03__testmultiplegenomes.RAST.CDS.2073 | -
diacylglycerol kinase (n-C18:0) | 1,2-Diacyl-sn-glycerol (dioctadecanoyl, n-C18:0) + ATP -> ADP + H+ + 1,2-dioctadecanoyl-sn-glycerol 3-phosphate | cytosol | - | Paraburkholderia_fungorum_MAG_03__testmultiplegenomes.RAST.CDS.2073 | -
CDP-diacylglycerol synthetase (n-C18:0) | CTP + H+ + 1,2-dioctadecanoyl-sn-glycerol 3-phosphate -> CDP-1,2-dioctadecanoylglycerol + Diphosphate | cytosol | 2.7.7.41 | - | -
CDP-Diacylglycerol pyrophostatase (n-C18:0) | CDP-1,2-dioctadecanoylglycerol + H2O -> CMP + 2 H+ + 1,2-dioctadecanoyl-sn-glycerol 3-phosphate | cytosol | 3.6.1.26 | Paraburkholderia_fungorum_MAG_03__testmultiplegenomes.RAST.CDS.2526 | -
Phosphatidylglycerol synthase (n-C18:0) | CDP-1,2-dioctadecanoylglycerol + Glycerol 3-phosphate -> CMP + H+ + Phosphatidylglycerophosphate (dioctadecanoyl, n-C18:0) | cytosol | 2.7.8.5 | Paraburkholderia_fungorum_MAG_03__testmultiplegenomes.RAST.CDS.3160 | -
phosphatidylglycerol phosphate phosphatase (n-C18:0) | H2O + Phosphatidylglycerophosphate (dioctadecanoyl, n-C18:0) -> Phosphatidylglycerol (dioctadecanoyl, n-C18:0) + phosphate | cytosol | 3.1.3.27 | Paraburkholderia_fungorum_MAG_03__testmultiplegenomes.RAST.CDS.4761 | -
stearoyl-cardiolipin synthase | 2 Phosphatidylglycerol (dioctadecanoyl, n-C18:0) <-> cardiolipin (tetraoctadecanoyl, n-C18:0) + Glycerol | cytosol | - | - | -
Glycerol Kinase | ATP + Glycerol -> ADP + Glycerol 3-phosphate + H+ | cytosol | 2.7.1.30 | Paraburkholderia_fungorum_MAG_03__testmultiplegenomes.RAST.CDS.4675 or Paraburkholderia_fungorum_MAG_03__testmultiplegenomes.RAST.CDS.2816 | -
glycerol-3-phosphate acyltransferase (C12:0) | Dodecanoyl-ACP (n-C12:0ACP) + Glycerol 3-phosphate -> 1-acyl-sn-glycerol 3-phosphate(2-) + acyl carrier protein | cytosol | 2.3.1.15 | Paraburkholderia_fungorum_MAG_03__testmultiplegenomes.RAST.CDS.3636 or Paraburkholderia_fungorum_MAG_03__testmultiplegenomes.RAST.CDS.3138 or Paraburkholderia_fungorum_MAG_03__testmultiplegenomes.RAST.CDS.1617 or Paraburkholderia_fungorum_MAG_03__testmultiplegenomes.RAST.CDS.5413 or Paraburkholderia_fungorum_MAG_03__testmultiplegenomes.RAST.CDS.3637 | -
Lysophospholipase L1 (2-acylglycerophosphotidate, n-C12:0) | 1-acyl-sn-glycerol 3-phosphate(2-) + H2O -> laurate + Glycerol 3-phosphate + H+ | cytosol | - | Paraburkholderia_fungorum_MAG_03__testmultiplegenomes.RAST.CDS.3707 | -
glycerol-3-phosphate acyltransferase (C14:1) | Glycerol 3-phosphate + cis-tetradec-7-enoyl-[acyl-carrier protein] (n-C14:1) -> 1-tetradec-7-enoyl-sn-glycerol 3-phosphate + acyl carrier protein | cytosol | 2.3.1.15 | Paraburkholderia_fungorum_MAG_03__testmultiplegenomes.RAST.CDS.1617 or Paraburkholderia_fungorum_MAG_03__testmultiplegenomes.RAST.CDS.3138 or Paraburkholderia_fungorum_MAG_03__testmultiplegenomes.RAST.CDS.3636 or Paraburkholderia_fungorum_MAG_03__testmultiplegenomes.RAST.CDS.3637 or Paraburkholderia_fungorum_MAG_03__testmultiplegenomes.RAST.CDS.5413 | -
Lysophospholipase L1 (2-acylglycerophosphotidate, n-C14:1) | 1-tetradec-7-enoyl-sn-glycerol 3-phosphate + H2O -> Glycerol 3-phosphate + H+ + tetradecenoate (n-C14:1) | cytosol | - | Paraburkholderia_fungorum_MAG_03__testmultiplegenomes.RAST.CDS.3707 | -
glycerol-3-phosphate acyltransferase (C16:0) | Glycerol 3-phosphate + Palmitoyl-ACP (n-C16:0ACP) -> 1-hexadecanoyl-sn-glycerol 3-phosphate + acyl carrier protein | cytosol | 2.3.1.15 | Paraburkholderia_fungorum_MAG_03__testmultiplegenomes.RAST.CDS.5413 or Paraburkholderia_fungorum_MAG_03__testmultiplegenomes.RAST.CDS.3637 or Paraburkholderia_fungorum_MAG_03__testmultiplegenomes.RAST.CDS.3636 or Paraburkholderia_fungorum_MAG_03__testmultiplegenomes.RAST.CDS.3138 or Paraburkholderia_fungorum_MAG_03__testmultiplegenomes.RAST.CDS.1617 | -
Lysophospholipase L1 (2-acylglycerophosphotidate, n-C16:0) | 1-hexadecanoyl-sn-glycerol 3-phosphate + H2O -> Glycerol 3-phosphate + H+ + Hexadecanoate (n-C16:0) | cytosol | - | Paraburkholderia_fungorum_MAG_03__testmultiplegenomes.RAST.CDS.3707 | -
Glycerol-3-Phosphate Dehydrogenase (NAD) | Glycerol 3-phosphate + NAD+ <-> Dihydroxyacetone phosphate + H+ + NADH | cytosol | 1.1.1.8, 1.1.1.94 | Paraburkholderia_fungorum_MAG_03__testmultiplegenomes.RAST.CDS.4969 | -
Alkaline Phosphatase | Dihydroxyacetone phosphate + H2O -> glycerone + phosphate | cytosol | 3.1.3, 3.1.3.1, 3.1.3.2 | Paraburkholderia_fungorum_MAG_03__testmultiplegenomes.RAST.CDS.3807 | -
glycerol-3-phosphate dehydrogenase (NADP) | Glycerol 3-phosphate + NADP+ -> Dihydroxyacetone phosphate + H+ + NADPH | cytosol | 1.1.1.94 | Paraburkholderia_fungorum_MAG_03__testmultiplegenomes.RAST.CDS.4969 | -
glycerol-3-phosphate dehydrogenase (ubiquinone-8) | Glycerol 3-phosphate + Ubiquinone-8 -> Dihydroxyacetone phosphate + Ubiquinol-8 | cytosol | - | Paraburkholderia_fungorum_MAG_03__testmultiplegenomes.RAST.CDS.4673 | -
glycerol-3-phosphate dehydrogenase (menaquinone-8) | Glycerol 3-phosphate + Menaquinone 8 -> Dihydroxyacetone phosphate + Menaquinol 8 | cytosol | - | Paraburkholderia_fungorum_MAG_03__testmultiplegenomes.RAST.CDS.4673 | -
glycerol-3-phosphate dehydrogenase (demethylmenaquinone-8) | 2-Demethylmenaquinone 8 + Glycerol 3-phosphate -> 2-Demethylmenaquinol 8 + Dihydroxyacetone phosphate | cytosol | 1.1.99.5 | Paraburkholderia_fungorum_MAG_03__testmultiplegenomes.RAST.CDS.4673 | -
glycerol 3 phosphate dehydrogenase FAD irreversible | FAD + Glycerol 3-phosphate -> Dihydroxyacetone phosphate + FADH2 | cytosol | - | Paraburkholderia_fungorum_MAG_03__testmultiplegenomes.RAST.CDS.4673 | -
Phosphatidylglycerol synthase (n-C12:0) | CDP-1,2-didodecanoylglycerol + Glycerol 3-phosphate -> CMP + H+ + Phosphatidylglycerophosphate (didodecanoyl, n-C12:0) | cytosol | 2.7.8.5 | Paraburkholderia_fungorum_MAG_03__testmultiplegenomes.RAST.CDS.3160 | -
phosphatidylglycerol phosphate phosphatase (n-C14:0) | H2O + Phosphatidylglycerophosphate (didodecanoyl, n-C12:0) -> Phosphatidylglycerol (didodecanoyl, n-C12:0) + phosphate | cytosol | 3.1.3.27 | Paraburkholderia_fungorum_MAG_03__testmultiplegenomes.RAST.CDS.4761 | -
Phosphatidylglycerol synthase (n-C14:0) | CDP-1,2-ditetradecanoylglycerol + Glycerol 3-phosphate -> CMP + H+ + Phosphatidylglycerophosphate (ditetradecanoyl, n-C14:0) | cytosol | - | Paraburkholderia_fungorum_MAG_03__testmultiplegenomes.RAST.CDS.3160 | -
phosphatidylglycerol phosphate phosphatase (n-C14:0) | H2O + Phosphatidylglycerophosphate (ditetradecanoyl, n-C14:0) -> Phosphatidylglycerol (ditetradecanoyl, n-C14:0) + phosphate | cytosol | - | Paraburkholderia_fungorum_MAG_03__testmultiplegenomes.RAST.CDS.4761 | -
Phosphatidylglycerol synthase (n-C14:1) | CDP-1,2-ditetradec-7-enoylglycerol + Glycerol 3-phosphate -> CMP + H+ + Phosphatidylglycerophosphate (ditetradec-7-enoyl, n-C14:1) | cytosol | - | Paraburkholderia_fungorum_MAG_03__testmultiplegenomes.RAST.CDS.3160 | -
phosphatidylglycerol phosphate phosphatase (n-C14:1) | H2O + Phosphatidylglycerophosphate (ditetradec-7-enoyl, n-C14:1) -> Phosphatidylglycerol (ditetradec-7-enoyl, n-C14:1) + phosphate | cytosol | - | Paraburkholderia_fungorum_MAG_03__testmultiplegenomes.RAST.CDS.4761 | -
Phosphatidylglycerol synthase (n-C16:0) | CDP-1,2-dihexadecanoylglycerol + Glycerol 3-phosphate -> CMP + H+ + Phosphatidylglycerophosphate (dihexadecanoyl, n-C16:0) | cytosol | 2.7.8.5 | Paraburkholderia_fungorum_MAG_03__testmultiplegenomes.RAST.CDS.3160 | -
phosphatidylglycerol phosphate phosphatase (n-C16:0) | H2O + Phosphatidylglycerophosphate (dihexadecanoyl, n-C16:0) -> Phosphatidylglycerol (dihexadecanoyl, n-C16:0) + phosphate | cytosol | 3.1.3.27 | Paraburkholderia_fungorum_MAG_03__testmultiplegenomes.RAST.CDS.4761 | -
Phosphatidylglycerol synthase (n-C16:1) | CDP-1,2-dihexadec-9-enoylglycerol + Glycerol 3-phosphate -> CMP + H+ + Phosphatidylglycerophosphate (dihexadec-9-enoyl, n-C16:1) | cytosol | 2.7.8.5 | Paraburkholderia_fungorum_MAG_03__testmultiplegenomes.RAST.CDS.3160 | -
phosphatidylglycerol phosphate phosphatase (n-C16:1) | H2O + Phosphatidylglycerophosphate (dihexadec-9-enoyl, n-C16:1) -> Phosphatidylglycerol (dihexadec-9-enoyl, n-C16:1) + phosphate | cytosol | 3.1.3.27 | Paraburkholderia_fungorum_MAG_03__testmultiplegenomes.RAST.CDS.4761 | -
Phosphatidylglycerol synthase (n-C18:1) | CDP-1,2-dioctadec-11-enoylglycerol + Glycerol 3-phosphate -> CMP + H+ + Phosphatidylglycerophosphate (dioctadec-11-enoyl, n-C18:1) | cytosol | 2.7.8.5 | Paraburkholderia_fungorum_MAG_03__testmultiplegenomes.RAST.CDS.3160 | -
phosphatidylglycerol phosphate phosphatase (n-C18:1) | H2O + Phosphatidylglycerophosphate (dioctadec-11-enoyl, n-C18:1) -> Phosphatidylglycerol (dioctadec-11-enoyl, n-C18:1) + phosphate | cytosol | 3.1.3.27 | Paraburkholderia_fungorum_MAG_03__testmultiplegenomes.RAST.CDS.4761 | -
anteisopentadecanoyl-CDPdiacylglycerolsn-glycerol-3-phosphate 3-phosphatidyltransferase | CDP-1,2-dianteisopentadecanoylglycerol (12-methyl-tetradecanoyl, anteiso-C15) + Glycerol 3-phosphate -> CMP + H+ + Phosphatidylglycerophosphate (12-methyl-tetradecanoyl, anteiso-C15) | cytosol | - | Paraburkholderia_fungorum_MAG_03__testmultiplegenomes.RAST.CDS.3160 | -
anteisopentadecanoyl-Phosphatidylglycerophosphate phosphohydrolase | H2O + Phosphatidylglycerophosphate (12-methyl-tetradecanoyl, anteiso-C15) -> Phosphatidylglycerol (12-methyl-tetradecanoyl, anteiso-C15) + phosphate | cytosol | - | Paraburkholderia_fungorum_MAG_03__testmultiplegenomes.RAST.CDS.4761 | -
anteisoheptadecanoyl-CDPdiacylglycerolsn-glycerol-3-phosphate 3-phosphatidyltransferase | CDP-1,2-dianteisoheptadecanoylglycerol (14-methyl-hexadecanoyl, anteiso-C17) + Glycerol 3-phosphate -> CMP + H+ + Phosphatidylglycerophosphate (14-methyl-hexadecanoyl, anteiso-C17) | cytosol | - | Paraburkholderia_fungorum_MAG_03__testmultiplegenomes.RAST.CDS.3160 | -
anteisoheptadecanoyl-Phosphatidylglycerophosphate phosphohydrolase | H2O + Phosphatidylglycerophosphate (14-methyl-hexadecanoyl, anteiso-C17) -> Phosphatidylglycerol (14-methyl-hexadecanoyl, anteiso-C17) + phosphate | cytosol | - | Paraburkholderia_fungorum_MAG_03__testmultiplegenomes.RAST.CDS.4761 | -
isotetradecanoyl-CDPdiacylglycerolsn-glycerol-3-phosphate 3-phosphatidyltransferase | CDP-1,2-diisotetradecanoylglycerol (12-methyl-tridecanoyl, iso-C14) + Glycerol 3-phosphate -> CMP + H+ + Phosphatidylglycerophosphate (12-methyltridecanoyl, iso-C14) | cytosol | - | Paraburkholderia_fungorum_MAG_03__testmultiplegenomes.RAST.CDS.3160 | -
isotetradecanoyl-Phosphatidylglycerophosphate phosphohydrolase | H2O + Phosphatidylglycerophosphate (12-methyltridecanoyl, iso-C14) -> Phosphatidylglycerol (12-methyltridecanoyl, iso-C14) + phosphate | cytosol | - | Paraburkholderia_fungorum_MAG_03__testmultiplegenomes.RAST.CDS.4761 | -
isopentadecanoyl-CDPdiacylglycerolsn-glycerol-3-phosphate 3-phosphatidyltransferase | CDP-1,2-diisopentadecanoylglycerol (13-methyl-tetradecanoyl, iso-C15) + Glycerol 3-phosphate -> CMP + H+ + Phosphatidylglycerophosphate (13-methyltetradecanoyl, iso-C15) | cytosol | - | Paraburkholderia_fungorum_MAG_03__testmultiplegenomes.RAST.CDS.3160 | -
isopentadecanoyl-Phosphatidylglycerophosphate phosphohydrolase | H2O + Phosphatidylglycerophosphate (13-methyltetradecanoyl, iso-C15) -> Phosphatidylglycerol (13-methyltetradecanoyl, iso-C15) + phosphate | cytosol | - | Paraburkholderia_fungorum_MAG_03__testmultiplegenomes.RAST.CDS.4761 | -
isohexadecanoyl-CDPdiacylglycerolsn-glycerol-3-phosphate 3-phosphatidyltransferase | CDP-1,2-diisohexadecanoylglycerol (14-methyl-pentadecanoyl, iso-C16) + Glycerol 3-phosphate -> CMP + H+ + Phosphatidylglycerophosphate (14-methylpentadecanoyl, iso-C16) | cytosol | - | Paraburkholderia_fungorum_MAG_03__testmultiplegenomes.RAST.CDS.3160 | -
isohexadecanoyl-Phosphatidylglycerophosphate phosphohydrolase | H2O + Phosphatidylglycerophosphate (14-methylpentadecanoyl, iso-C16) -> Phosphatidylglycerol (14-methylpentadecanoyl, iso-C16) + phosphate | cytosol | - | Paraburkholderia_fungorum_MAG_03__testmultiplegenomes.RAST.CDS.4761 | -
isoheptadecanoyl-CDPdiacylglycerolsn-glycerol-3-phosphate 3-phosphatidyltransferase | CDP-1,2-diisoheptadecanoylglycerol (15-methyl-hexadecanoyl, iso-C17) + Glycerol 3-phosphate -> CMP + H+ + Phosphatidylglycerophosphate (15-methyl-hexadecanoyl, iso-C17) | cytosol | - | Paraburkholderia_fungorum_MAG_03__testmultiplegenomes.RAST.CDS.3160 | -
isoheptadecanoyl-Phosphatidylglycerophosphate phosphohydrolase | H2O + Phosphatidylglycerophosphate (15-methyl-hexadecanoyl, iso-C17) -> Phosphatidylglycerol (15-methyl-hexadecanoyl, iso-C17) + phosphate | cytosol | - | Paraburkholderia_fungorum_MAG_03__testmultiplegenomes.RAST.CDS.4761 | -
Phosphatidylserine syntase (n-C18:0) | CDP-1,2-dioctadecanoylglycerol + L-serine -> CMP + H+ + phosphatidylserine (dioctadecanoyl, n-C18:0) | cytosol | 2.7.8.8 | Paraburkholderia_fungorum_MAG_03__testmultiplegenomes.RAST.CDS.2061 | -
Phosphatidylserine decarboxylase (n-C18:0) | H+ + phosphatidylserine (dioctadecanoyl, n-C18:0) -> CO2 + phosphatidylethanolamine (dioctadecanoyl, n-C18:0) | cytosol | 4.1.1.65 | Paraburkholderia_fungorum_MAG_03__testmultiplegenomes.RAST.CDS.2062 | -
diacylglycerol kinase (n-C18:1) | 1,2-Diacyl-sn-glycerol (dioctadec-11-enoyl, n-C18:1) + ATP -> ADP + H+ + 1,2-dioctadec-11-enoyl-sn-glycerol 3-phosphate | cytosol | - | Paraburkholderia_fungorum_MAG_03__testmultiplegenomes.RAST.CDS.2073 | -
Glycerophosphodiester Phosphodiesterase (Glycerophosphocholine) | sn-Glycero-3-phosphocholine + H2O -> Choline + Glycerol 3-phosphate + H+ | cytosol | 3.1.4.2, 3.1.4.46 | Paraburkholderia_fungorum_MAG_03__testmultiplegenomes.RAST.CDS.4995 | -
Glycerophosphodiester phosphodiesterase (Glycerophosphoserine) | Glycerophosphoserine + H2O -> Glycerol 3-phosphate + H+ + L-serine | cytosol | 3.1.4.46 | Paraburkholderia_fungorum_MAG_03__testmultiplegenomes.RAST.CDS.4995 | -
Phosphatidylserine syntase (n-C12:0) | CDP-1,2-didodecanoylglycerol + L-serine -> CMP + H+ + phosphatidylserine (didodecanoyl, n-C12:0) | cytosol | 2.7.8.8 | Paraburkholderia_fungorum_MAG_03__testmultiplegenomes.RAST.CDS.2061 | -
Phosphatidylserine decarboxylase (n-C12:0) | H+ + phosphatidylserine (didodecanoyl, n-C12:0) -> CO2 + phosphatidylethanolamine (didodecanoyl, n-C12:0) | cytosol | 4.1.1.65 | Paraburkholderia_fungorum_MAG_03__testmultiplegenomes.RAST.CDS.2062 | -
Phosphatidylserine syntase (n-C14:0) | CDP-1,2-ditetradecanoylglycerol + L-serine -> CMP + H+ + phosphatidylserine (ditetradecanoyl, n-C14:0) | cytosol | - | Paraburkholderia_fungorum_MAG_03__testmultiplegenomes.RAST.CDS.2061 | -
Phosphatidylserine decarboxylase (n-C14:0) | H+ + phosphatidylserine (ditetradecanoyl, n-C14:0) -> CO2 + phosphatidylethanolamine (ditetradecanoyl, n-C14:0) | cytosol | - | Paraburkholderia_fungorum_MAG_03__testmultiplegenomes.RAST.CDS.2062 | -
Phosphatidylserine syntase (n-C14:1) | CDP-1,2-ditetradec-7-enoylglycerol + L-serine -> CMP + H+ + phosphatidylserine (ditetradec-7-enoyl, n-C14:1) | cytosol | - | Paraburkholderia_fungorum_MAG_03__testmultiplegenomes.RAST.CDS.2061 | -
Phosphatidylserine decarboxylase (n-C14:1) | H+ + phosphatidylserine (ditetradec-7-enoyl, n-C14:1) -> CO2 + phosphatidylethanolamine (ditetradec-7-enoyl, n-C14:1) | cytosol | - | Paraburkholderia_fungorum_MAG_03__testmultiplegenomes.RAST.CDS.2062 | -
Phosphatidylserine syntase (n-C16:0) | CDP-1,2-dihexadecanoylglycerol + L-serine -> CMP + H+ + phosphatidylserine (dihexadecanoyl, n-C16:0) | cytosol | 2.7.8.8 | Paraburkholderia_fungorum_MAG_03__testmultiplegenomes.RAST.CDS.2061 | -
Phosphatidylserine decarboxylase (n-C16:0) | H+ + phosphatidylserine (dihexadecanoyl, n-C16:0) -> CO2 + phosphatidylethanolamine (dihexadecanoyl, n-C16:0) | cytosol | 4.1.1.65 | Paraburkholderia_fungorum_MAG_03__testmultiplegenomes.RAST.CDS.2062 | -
Phosphatidylserine syntase (n-C16:1) | CDP-1,2-dihexadec-9-enoylglycerol + L-serine -> CMP + H+ + phosphatidylserine (dihexadec-9-enoyl, n-C16:1) | cytosol | 2.7.8.8 | Paraburkholderia_fungorum_MAG_03__testmultiplegenomes.RAST.CDS.2061 | -
Phosphatidylserine decarboxylase (n-C16:1) | H+ + phosphatidylserine (dihexadec-9-enoyl, n-C16:1) -> CO2 + phosphatidylethanolamine (dihexadec-9enoyl, n-C16:1) | cytosol | 4.1.1.65 | Paraburkholderia_fungorum_MAG_03__testmultiplegenomes.RAST.CDS.2062 | -
Phosphatidylserine syntase (n-C18:1) | CDP-1,2-dioctadec-11-enoylglycerol + L-serine -> CMP + H+ + phosphatidylserine (dioctadec-11-enoyl, n-C18:1) | cytosol | 2.7.8.8 | Paraburkholderia_fungorum_MAG_03__testmultiplegenomes.RAST.CDS.2061 | -
Phosphatidylserine decarboxylase (n-C18:1) | H+ + phosphatidylserine (dioctadec-11-enoyl, n-C18:1) -> CO2 + phosphatidylethanolamine (dioctadec-11-enoyl, n-C18:1) | cytosol | 4.1.1.65 | Paraburkholderia_fungorum_MAG_03__testmultiplegenomes.RAST.CDS.2062 | -
anteisopentadecanoyl-CDPdiacylglycerol-serine O-phosphatidyltransferase | CDP-1,2-dianteisopentadecanoylglycerol (12-methyl-tetradecanoyl, anteiso-C15) + L-serine -> CMP + H+ + Phosphatidylserine (12-methyl-tetradecanoyl, anteiso-C15) | cytosol | - | Paraburkholderia_fungorum_MAG_03__testmultiplegenomes.RAST.CDS.2061 | -
anteisopentadecanoyl-phosphatidylserine decarboxylase | H+ + Phosphatidylserine (12-methyl-tetradecanoyl, anteiso-C15) -> CO2 + Phosphatidylethanolamine (12-methyl-tetradecanoyl, anteiso-C15) | cytosol | - | Paraburkholderia_fungorum_MAG_03__testmultiplegenomes.RAST.CDS.2062 | -
anteisoheptadecanoyl-CDPdiacylglycerol-serine O-phosphatidyltransferase | CDP-1,2-dianteisoheptadecanoylglycerol (14-methyl-hexadecanoyl, anteiso-C17) + L-serine -> CMP + H+ + Phosphatidylserine (14-methyl-hexadecanoyl, anteiso-C17) | cytosol | - | Paraburkholderia_fungorum_MAG_03__testmultiplegenomes.RAST.CDS.2061 | -
anteisoheptadecanoyl-phosphatidylserine decarboxylase | H+ + Phosphatidylserine (14-methyl-hexadecanoyl, anteiso-C17) -> CO2 + Phosphatidylethanolamine (14-methyl-hexadecanoyl, anteiso-C17) | cytosol | - | Paraburkholderia_fungorum_MAG_03__testmultiplegenomes.RAST.CDS.2062 | -
isotetradecanoyl-CDPdiacylglycerol-serine O-phosphatidyltransferase | CDP-1,2-diisotetradecanoylglycerol (12-methyl-tridecanoyl, iso-C14) + L-serine -> CMP + H+ + Phosphatidylserine (12-methyl-tridecanoyl, iso-C14) | cytosol | - | Paraburkholderia_fungorum_MAG_03__testmultiplegenomes.RAST.CDS.2061 | -
isotetradecanoyl-phosphatidylserine decarboxylase | H+ + Phosphatidylserine (12-methyl-tridecanoyl, iso-C14) -> CO2 + Phosphatidylethanolamine (12-methyl-tridecanoyl, iso-C14) | cytosol | - | Paraburkholderia_fungorum_MAG_03__testmultiplegenomes.RAST.CDS.2062 | -
isopentadecanoyl-CDPdiacylglycerol-serine O-phosphatidyltransferase | CDP-1,2-diisopentadecanoylglycerol (13-methyl-tetradecanoyl, iso-C15) + L-serine -> CMP + H+ + Phosphatidylserine (13-methyl-tetradecanoyl, iso-C15) | cytosol | - | Paraburkholderia_fungorum_MAG_03__testmultiplegenomes.RAST.CDS.2061 | -
isopentadecanoyl-phosphatidylserine decarboxylase | H+ + Phosphatidylserine (13-methyl-tetradecanoyl, iso-C15) -> CO2 + Phosphatidylethanolamine (13-methyl-tetradecanoyl, iso-C15) | cytosol | - | Paraburkholderia_fungorum_MAG_03__testmultiplegenomes.RAST.CDS.2062 | -
isohexadecanoyl-CDPdiacylglycerol-serine O-phosphatidyltransferase | CDP-1,2-diisohexadecanoylglycerol (14-methyl-pentadecanoyl, iso-C16) + L-serine -> CMP + H+ + Phosphatidylserine (14-methyl-pentadecanoyl, iso-C16) | cytosol | - | Paraburkholderia_fungorum_MAG_03__testmultiplegenomes.RAST.CDS.2061 | -
isohexadecanoyl-phosphatidylserine decarboxylase | H+ + Phosphatidylserine (14-methyl-pentadecanoyl, iso-C16) -> CO2 + Phosphatidylethanolamine (14-methyl-pentadecanoyl, iso-C16) | cytosol | - | Paraburkholderia_fungorum_MAG_03__testmultiplegenomes.RAST.CDS.2062 | -
isoheptadecanoyl-CDPdiacylglycerol-serine O-phosphatidyltransferase | CDP-1,2-diisoheptadecanoylglycerol (15-methyl-hexadecanoyl, iso-C17) + L-serine -> CMP + H+ + Phosphatidylserine (15-methyl-hexadecanoyl, iso-C17) | cytosol | - | Paraburkholderia_fungorum_MAG_03__testmultiplegenomes.RAST.CDS.2061 | -
isoheptadecanoyl-phosphatidylserine decarboxylase | H+ + Phosphatidylserine (15-methyl-hexadecanoyl, iso-C17) -> CO2 + Phosphatidylethanolamine (15-methyl-hexadecanoyl, iso-C17) | cytosol | - | Paraburkholderia_fungorum_MAG_03__testmultiplegenomes.RAST.CDS.2062 | -
anteisoheptadecanoyl-Diacylglycerol kinase | 1,2-Dianteisoheptadecanoyl-sn-glycerol + ATP -> ADP + H+ + 1,2-dianteisoheptadecanoyl-sn-glycerol 3-phosphate (14-methyl-hexadecanoyl, anteiso-C17) | cytosol | - | Paraburkholderia_fungorum_MAG_03__testmultiplegenomes.RAST.CDS.2073 | -
anteisopentadecanoyl-Diacylglycerol kinase | 1,2-Dianteisopentadecanoyl-sn-glycerol + ATP -> ADP + H+ + 1,2-dianteisopentadecanoyl-sn-glycerol 3-phosphate (12-methyl-tetradecanoyl, anteiso-C15) | cytosol | - | Paraburkholderia_fungorum_MAG_03__testmultiplegenomes.RAST.CDS.2073 | -
isoheptadecanoyl-Diacylglycerol kinase | 1,2-Diisoheptadecanoyl-sn-glycerol + ATP -> ADP + H+ + 1,2-diisoheptadecanoyl-sn-glycerol 3-phosphate (15-methyl-hexadecanoyl, iso-C17) | cytosol | - | Paraburkholderia_fungorum_MAG_03__testmultiplegenomes.RAST.CDS.2073 | -
isohexadecanoyl-Diacylglycerol kinase | 1,2-Diisohexadecanoyl-sn-glycerol + ATP -> ADP + H+ + 1,2-diisohexadecanoyl-sn-glycerol 3-phosphate (14-methyl-pentadecanoyl, iso-C16) | cytosol | - | Paraburkholderia_fungorum_MAG_03__testmultiplegenomes.RAST.CDS.2073 | -
isopentadecanoyl-Diacylglycerol kinase | 1,2-Diisopentadecanoyl-sn-glycerol + ATP -> ADP + H+ + 1,2-diisopentadecanoyl-sn-glycerol 3-phosphate (13-methyl-tetradecanoyl, iso-C15) | cytosol | - | Paraburkholderia_fungorum_MAG_03__testmultiplegenomes.RAST.CDS.2073 | -
isotetradecanoyl-Diacylglycerol kinase | 1,2-Diisotetradecanoyl-sn-glycerol + ATP -> ADP + H+ + 1,2-diisotetradecanoyl-sn-glycerol 3-phosphate (12-methyl-tridecanoyl, iso-C14) | cytosol | - | Paraburkholderia_fungorum_MAG_03__testmultiplegenomes.RAST.CDS.2073 | -
Lysophospholipase L1 (2-acylglycerophosphotidate, n-C14:0) | 1-tetradecanoyl-sn-glycerol 3-phosphate + H2O -> Glycerol 3-phosphate + H+ + tetradecanoate (n-C14:0) | cytosol | - | Paraburkholderia_fungorum_MAG_03__testmultiplegenomes.RAST.CDS.3707 | -
Lysophospholipase L1 (2-acylglycerophosphotidate, n-C16:1) | 1-hexadec-9-enoyl-sn-glycerol 3-phosphate + H2O -> Glycerol 3-phosphate + H+ + Hexadecenoate (n-C16:1) | cytosol | - | Paraburkholderia_fungorum_MAG_03__testmultiplegenomes.RAST.CDS.3707 | -
Lysophospholipase L1 (2-acylglycerophosphotidate, n-C18:0) | 1-octadecanoyl-sn-glycerol 3-phosphate + H2O -> Glycerol 3-phosphate + H+ + octadecanoate (n-C18:0) | cytosol | - | Paraburkholderia_fungorum_MAG_03__testmultiplegenomes.RAST.CDS.3707 | -
Lysophospholipase L1 (2-acylglycerophosphotidate, n-C18:1) | 1-octadec-11-enoyl-sn-glycerol 3-phosphate + H2O -> Glycerol 3-phosphate + H+ + octadecenoate (n-C18:1) | cytosol | - | Paraburkholderia_fungorum_MAG_03__testmultiplegenomes.RAST.CDS.3707 | -
Lysophospholipase L1 (2-acylglycerophosphoethanolamine, n-C12:0) | 1-Acyl-sn-glycero-3-phosphoethanolamine (n-C12:0) + H2O -> laurate + sn-Glycero-3-phosphoethanolamine + H+ | cytosol | - | Paraburkholderia_fungorum_MAG_03__testmultiplegenomes.RAST.CDS.3707 | -
Glycerophosphodiester phosphodiesterase (Glycerophosphoethanolamine) | sn-Glycero-3-phosphoethanolamine + H2O -> Ethanolamine + Glycerol 3-phosphate + H+ | cytosol | 3.1.4.2, 3.1.4.46 | Paraburkholderia_fungorum_MAG_03__testmultiplegenomes.RAST.CDS.4995 | -
Lysophospholipase L1 (2-acylglycerophosphoethanolamine, n-C14:0) | 1-Acyl-sn-glycero-3-phosphoethanolamine (n-C14:0) + H2O -> sn-Glycero-3-phosphoethanolamine + H+ + tetradecanoate (n-C14:0) | cytosol | - | Paraburkholderia_fungorum_MAG_03__testmultiplegenomes.RAST.CDS.3707 | -
Lysophospholipase L1 (2-acylglycerophosphoethanolamine, n-C14:1) | 1-Acyl-sn-glycero-3-phosphoethanolamine (n-C14:1) + H2O -> sn-Glycero-3-phosphoethanolamine + H+ + tetradecenoate (n-C14:1) | cytosol | - | Paraburkholderia_fungorum_MAG_03__testmultiplegenomes.RAST.CDS.3707 | -
Lysophospholipase L1 (2-acylglycerophosphoethanolamine, n-C16:0) | 1-Acyl-sn-glycero-3-phosphoethanolamine (n-C16:0) + H2O -> sn-Glycero-3-phosphoethanolamine + H+ + Hexadecanoate (n-C16:0) | cytosol | - | Paraburkholderia_fungorum_MAG_03__testmultiplegenomes.RAST.CDS.3707 | -
Lysophospholipase L1 (2-acylglycerophosphoethanolamine, n-C16:1) | 1-Acyl-sn-glycero-3-phosphoethanolamine (n-C16:1) + H2O -> sn-Glycero-3-phosphoethanolamine + H+ + Hexadecenoate (n-C16:1) | cytosol | - | Paraburkholderia_fungorum_MAG_03__testmultiplegenomes.RAST.CDS.3707 | -
Lysophospholipase L1 (2-acylglycerophosphoglycerol, n-C12:0) | 1-Acyl-sn-glycero-3-phosphoglycerol (n-C12:0) + H2O -> laurate + Glycerophosphoglycerol + H+ | cytosol | - | Paraburkholderia_fungorum_MAG_03__testmultiplegenomes.RAST.CDS.3707 | -
Glycerophosphodiester phosphodiesterase (Glycerophosphoglycerol) | Glycerophosphoglycerol + H2O -> Glycerol 3-phosphate + Glycerol + H+ | cytosol | 3.1.4.46 | Paraburkholderia_fungorum_MAG_03__testmultiplegenomes.RAST.CDS.4995 | -
Lysophospholipase L1 (2-acylglycerophosphoglycerol, n-C14:0) | 1-Acyl-sn-glycero-3-phosphoglycerol (n-C14:0) + H2O -> Glycerophosphoglycerol + H+ + tetradecanoate (n-C14:0) | cytosol | - | Paraburkholderia_fungorum_MAG_03__testmultiplegenomes.RAST.CDS.3707 | -
Lysophospholipase L1 (2-acylglycerophosphoglycerol, n-C14:1) | 1-Acyl-sn-glycero-3-phosphoglycerol (n-C14:1) + H2O -> Glycerophosphoglycerol + H+ + tetradecenoate (n-C14:1) | cytosol | - | Paraburkholderia_fungorum_MAG_03__testmultiplegenomes.RAST.CDS.3707 | -
Lysophospholipase L1 (2-acylglycerophosphoglycerol, n-C16:0) | 1-Acyl-sn-glycero-3-phosphoglycerol (n-C16:0) + H2O -> Glycerophosphoglycerol + H+ + Hexadecanoate (n-C16:0) | cytosol | - | Paraburkholderia_fungorum_MAG_03__testmultiplegenomes.RAST.CDS.3707 | -
Lysophospholipase L1 (2-acylglycerophosphoglycerol, n-C16:1) | 1-Acyl-sn-glycero-3-phosphoglycerol (n-C16:1) + H2O -> Glycerophosphoglycerol + H+ + Hexadecenoate (n-C16:1) | cytosol | - | Paraburkholderia_fungorum_MAG_03__testmultiplegenomes.RAST.CDS.3707 | -
Lysophospholipase L1 (2-acylglycerophosphoglycerol, n-C18:0) | 1-Acyl-sn-glycero-3-phosphoglycerol (n-C18:0) + H2O -> Glycerophosphoglycerol + H+ + octadecanoate (n-C18:0) | cytosol | - | Paraburkholderia_fungorum_MAG_03__testmultiplegenomes.RAST.CDS.3707 | -
Lysophospholipase L1 (2-acylglycerophosphoglycerol, n-C18:1) | 1-Acyl-sn-glycero-3-phosphoglycerol (n-C18:1) + H2O -> Glycerophosphoglycerol + H+ + octadecenoate (n-C18:1) | cytosol | - | Paraburkholderia_fungorum_MAG_03__testmultiplegenomes.RAST.CDS.3707 | -
Lysophospholipase L2 (2-acylglycerophosphotidate, n-C12:0) | 2-dodecanoyl-sn-glycerol 3-phosphate + H2O -> laurate + Glycerol 3-phosphate + 2 H+ | cytosol | 3.1.1.5 | Paraburkholderia_fungorum_MAG_03__testmultiplegenomes.RAST.CDS.3707 | -
Lysophospholipase L2 (2-acylglycerophosphotidate, n-C14:0) | 2-tetradecanoyl-sn-glycerol 3-phosphate + H2O -> Glycerol 3-phosphate + 2 H+ + tetradecanoate (n-C14:0) | cytosol | 3.1.1.5 | Paraburkholderia_fungorum_MAG_03__testmultiplegenomes.RAST.CDS.3707 | -
Lysophospholipase L2 (2-acylglycerophosphotidate, n-C14:1) | 2-tetradec-7-enoyl-sn-glycerol 3-phosphate + H2O -> Glycerol 3-phosphate + 2 H+ + tetradecenoate (n-C14:1) | cytosol | 3.1.1.5 | Paraburkholderia_fungorum_MAG_03__testmultiplegenomes.RAST.CDS.3707 | -
Lysophospholipase L2 (2-acylglycerophosphotidate, n-C16:0) | 2-hexadecanoyl-sn-glycerol 3-phosphate + H2O -> Glycerol 3-phosphate + 2 H+ + Hexadecanoate (n-C16:0) | cytosol | 3.1.1.5 | Paraburkholderia_fungorum_MAG_03__testmultiplegenomes.RAST.CDS.3707 | -
Lysophospholipase L2 (2-acylglycerophosphotidate, n-C16:1) | 2-hexadec-9-enoyl-sn-glycerol 3-phosphate + H2O -> Glycerol 3-phosphate + 2 H+ + Hexadecenoate (n-C16:1) | cytosol | - | Paraburkholderia_fungorum_MAG_03__testmultiplegenomes.RAST.CDS.3707 | -
Lysophospholipase L2 (2-acylglycerophosphotidate, n-C18:0) | 2-octadecanoyl-sn-glycerol 3-phosphate + H2O -> Glycerol 3-phosphate + 2 H+ + octadecanoate (n-C18:0) | cytosol | 3.1.1.5 | Paraburkholderia_fungorum_MAG_03__testmultiplegenomes.RAST.CDS.3707 | -
Lysophospholipase L2 (2-acylglycerophosphotidate, n-C18:1) | 2-octadec-11-enoyl-sn-glycerol 3-phosphate + H2O -> Glycerol 3-phosphate + 2 H+ + octadecenoate (n-C18:1) | cytosol | - | Paraburkholderia_fungorum_MAG_03__testmultiplegenomes.RAST.CDS.3707 | -
Lysophospholipase L2 (2-acylglycerophosphoethanolamine, n-C12:0) | 2-Acyl-sn-glycero-3-phosphoethanolamine (n-C12:0) + H2O -> laurate + sn-Glycero-3-phosphoethanolamine + H+ | cytosol | - | Paraburkholderia_fungorum_MAG_03__testmultiplegenomes.RAST.CDS.3707 | -
Lysophospholipase L2 (2-acylglycerophosphoethanolamine, n-C14:0) | 2-Acyl-sn-glycero-3-phosphoethanolamine (n-C14:0) + H2O -> sn-Glycero-3-phosphoethanolamine + H+ + tetradecanoate (n-C14:0) | cytosol | - | Paraburkholderia_fungorum_MAG_03__testmultiplegenomes.RAST.CDS.3707 | -
Lysophospholipase L2 (2-acylglycerophosphoethanolamine, n-C14:1) | 2-Acyl-sn-glycero-3-phosphoethanolamine (n-C14:1) + H2O -> sn-Glycero-3-phosphoethanolamine + H+ + tetradecenoate (n-C14:1) | cytosol | - | Paraburkholderia_fungorum_MAG_03__testmultiplegenomes.RAST.CDS.3707 | -
Lysophospholipase L2 (2-acylglycerophosphoethanolamine, n-C16:0) | 2-Acyl-sn-glycero-3-phosphoethanolamine (n-C16:0) + H2O -> sn-Glycero-3-phosphoethanolamine + H+ + Hexadecanoate (n-C16:0) | cytosol | 3.1.1.5 | Paraburkholderia_fungorum_MAG_03__testmultiplegenomes.RAST.CDS.3707 | -
Lysophospholipase L2 (2-acylglycerophosphoethanolamine, n-C16:1) | 2-Acyl-sn-glycero-3-phosphoethanolamine (n-C16:1) + H2O -> sn-Glycero-3-phosphoethanolamine + H+ + Hexadecenoate (n-C16:1) | cytosol | - | Paraburkholderia_fungorum_MAG_03__testmultiplegenomes.RAST.CDS.3707 | -
Lysophospholipase L2 (2-acylglycerophosphoethanolamine, n-C18:0) | 2-Acyl-sn-glycero-3-phosphoethanolamine (n-C18:0) + H2O -> sn-Glycero-3-phosphoethanolamine + H+ + octadecanoate (n-C18:0) | cytosol | 3.1.1.5 | Paraburkholderia_fungorum_MAG_03__testmultiplegenomes.RAST.CDS.3707 | -
Lysophospholipase L2 (2-acylglycerophosphoethanolamine, n-C18:1) | 2-Acyl-sn-glycero-3-phosphoethanolamine (n-C18:1) + H2O -> sn-Glycero-3-phosphoethanolamine + H+ + octadecenoate (n-C18:1) | cytosol | - | Paraburkholderia_fungorum_MAG_03__testmultiplegenomes.RAST.CDS.3707 | -
Lysophospholipase L2 (2-acylglycerophosphoglycerol, n-C12:0) | 2-Acyl-sn-glycero-3-phosphoglycerol (n-C12:0) + H2O -> laurate + Glycerophosphoglycerol + H+ | cytosol | - | Paraburkholderia_fungorum_MAG_03__testmultiplegenomes.RAST.CDS.3707 | -
Lysophospholipase L2 (2-acylglycerophosphoglycerol, n-C14:0) | 2-Acyl-sn-glycero-3-phosphoglycerol (n-C14:0) + H2O -> Glycerophosphoglycerol + H+ + tetradecanoate (n-C14:0) | cytosol | - | Paraburkholderia_fungorum_MAG_03__testmultiplegenomes.RAST.CDS.3707 | -
Lysophospholipase L2 (2-acylglycerophosphoglycerol, n-C14:1) | 2-Acyl-sn-glycero-3-phosphoglycerol (n-C14:1) + H2O -> Glycerophosphoglycerol + H+ + tetradecenoate (n-C14:1) | cytosol | - | Paraburkholderia_fungorum_MAG_03__testmultiplegenomes.RAST.CDS.3707 | -
Lysophospholipase L2 (2-acylglycerophosphoglycerol, n-C16:0) | 2-Acyl-sn-glycero-3-phosphoglycerol (n-C16:0) + H2O -> Glycerophosphoglycerol + H+ + Hexadecanoate (n-C16:0) | cytosol | - | Paraburkholderia_fungorum_MAG_03__testmultiplegenomes.RAST.CDS.3707 | -
Lysophospholipase L2 (2-acylglycerophosphoglycerol, n-C16:1) | 2-Acyl-sn-glycero-3-phosphoglycerol (n-C16:1) + H2O -> Glycerophosphoglycerol + H+ + Hexadecenoate (n-C16:1) | cytosol | - | Paraburkholderia_fungorum_MAG_03__testmultiplegenomes.RAST.CDS.3707 | -
Lysophospholipase L2 (2-acylglycerophosphoglycerol, n-C18:0) | 2-Acyl-sn-glycero-3-phosphoglycerol (n-C18:0) + H2O -> Glycerophosphoglycerol + H+ + octadecanoate (n-C18:0) | cytosol | - | Paraburkholderia_fungorum_MAG_03__testmultiplegenomes.RAST.CDS.3707 | -
Lysophospholipase L2 (2-acylglycerophosphoglycerol, n-C18:1) | 2-Acyl-sn-glycero-3-phosphoglycerol (n-C18:1) + H2O -> Glycerophosphoglycerol + H+ + octadecenoate (n-C18:1) | cytosol | - | Paraburkholderia_fungorum_MAG_03__testmultiplegenomes.RAST.CDS.3707 | -
Malonyl-ACP synthase | Acetoacetyl-ACP + CO2 + CoA -> Acetyl-CoA + H+ + Malonyl-[acyl-carrier protein] | cytosol | - | Paraburkholderia_fungorum_MAG_03__testmultiplegenomes.RAST.CDS.1619 or Paraburkholderia_fungorum_MAG_03__testmultiplegenomes.RAST.CDS.3135 or Paraburkholderia_fungorum_MAG_03__testmultiplegenomes.RAST.CDS.1625 | -